One subsystem of AGORA2 Methylobacterium populi BJ001, a genome-scale metabolic model of Methylobacterium populi BJ001, version 2.01: 150 reactions and 28 genes (part 2 of 2).
Reactions are grouped by the subsystem they have in other AGORA2 strains.

78. enoyl-[acyl-carrier-protein] reductase (NADPH) (n-C12:0), EC 1.3.1.10
   H+ + NADPH + trans-Dodec-2-enoyl-[acyl-carrier protein] => Dodecanoyl-ACP (n-C12:0ACP) + NADP+  (cytoplasm)
   Genes: g.1485.peg.2261
   MetaNetX MNXR68771

79. enoyl-[acyl-carrier-protein] reductase (NADH) (n-C12:1), EC 1.3.1.9
   H+ + NADH + trans-3-cis-5-dodecenoyl-[acyl-carrier protein] => cis-dodec-5-enoyl-[acyl-carrier protein] (n-C12:1) + NAD+  (cytoplasm)

80. 3-oxoacyl-[acyl-carrier-protein] synthase (n-C14:1), EC 2.3.1.41
   cis-dodec-5-enoyl-[acyl-carrier protein] (n-C12:1) + H+ + Malonyl-[acyl-carrier protein] => 3-oxo-cis-myristol-7-eoyl-[acyl-carrier protein] + acyl carrier protein + CO2  (cytoplasm)

81. 12mttritec2eACP[c][e]:nad[c]P+ oxidoreductase (A-specific), EC 1.3.1.10
   12-methyl-trans-tridec-2-enoyl-ACP + H+ + NADPH => 12-methyl-tridecanoyl-ACP + NADP+  (cytoplasm)
   Genes: g.1485.peg.2261
   MetaNetX MNXR27702

82. 12-methyl-tridecanoyl-ACPmalonyl-[acyl-carrier-protein] C-acyltransferase (decarboxylating), EC 2.3.1.41
   12-methyl-tridecanoyl-ACP + H+ + Malonyl-[acyl-carrier protein] => 14-methyl-3-oxo-pentadecanoyl-ACP + acyl carrier protein + CO2  (cytoplasm)
   Genes: g.1485.peg.1033 and (g.1485.peg.4353 or g.1485.peg.4108)
   MetaNetX MNXR47573

83. 14-methyl-3-oxo-pentadecanoyl-ACPNADP+ oxidoreductase, EC 1.1.1.100
   14-methyl-3-oxo-pentadecanoyl-ACP + H+ + NADPH <=> 14-methyl-3-hydroxy-pentadecanoyl-ACP + NADP+  (cytoplasm)
   Genes: g.1485.peg.4057 or g.1485.peg.2316 or g.1485.peg.65 or g.1485.peg.4227 or g.1485.peg.3815 or g.1485.peg.472 or g.1485.peg.3953 or g.1485.peg.3921
   MetaNetX MNXR27704

84. 12-methyl-trans-tridec-2-enoyl-ACPNAD+ oxidoreductase (A-specific), EC 1.3.1.9
   12-methyl-trans-tridec-2-enoyl-ACP + H+ + NADH => 12-methyl-tridecanoyl-ACP + NAD+  (cytoplasm)
   Genes: g.1485.peg.4338 or g.1485.peg.4306
   MetaNetX MNXR27723

85. enoyl-[acyl-carrier-protein] reductase (NADH) (n-C14:0), EC 1.3.1.9
   H+ + NADH + trans-Tetradec-2-enoyl-[acyl-carrier protein] => Myristoyl-ACP (n-C14:0ACP) + NAD+  (cytoplasm)
   Genes: g.1485.peg.4306 or g.1485.peg.4338
   MetaNetX MNXR68773

86. 3-oxoacyl-[acyl-carrier-protein] synthase (n-C16:0), EC 2.3.1.41
   H+ + Malonyl-[acyl-carrier protein] + Myristoyl-ACP (n-C14:0ACP) => 3-Oxohexadecanoyl-[acyl-carrier protein] + acyl carrier protein + CO2  (cytoplasm)
   Genes: (g.1485.peg.1033 and (g.1485.peg.4353 or g.1485.peg.4108)) or g.1485.peg.4607
   MetaNetX MNXR81383

87. 3-oxoacyl-[acyl-carrier-protein] reductase (n-C16:0), EC 1.1.1.100
   3-Oxohexadecanoyl-[acyl-carrier protein] + H+ + NADPH <=> R-3-hydroxypalmitoyl-[acyl-carrier protein] + NADP+  (cytoplasm)
   Genes: g.1485.peg.472 or g.1485.peg.3815 or g.1485.peg.3953 or g.1485.peg.3921 or g.1485.peg.2316 or g.1485.peg.4057 or g.1485.peg.65 or g.1485.peg.4227
   MetaNetX MNXR68186

88. enoyl-[acyl-carrier-protein] reductase (NADPH) (n-C14:0), EC 1.3.1.10
   H+ + NADPH + trans-Tetradec-2-enoyl-[acyl-carrier protein] => Myristoyl-ACP (n-C14:0ACP) + NADP+  (cytoplasm)
   Genes: g.1485.peg.2261
   MetaNetX MNXR68774

89. 14mtpentdec2eACP[c][e]:nad[c]P+ oxidoreductase (A-specific), EC 1.3.1.10
   14-methyl-trans-pentadec-2-enoyl-ACP + H+ + NADPH => 14-methyl-pentadecanoyl-ACP + NADP+  (cytoplasm)
   Genes: g.1485.peg.2261
   MetaNetX MNXR27706

90. 14-methyl-trans-pentadec-2-enoyl-ACPNAD+ oxidoreductase (A-specific), EC 1.3.1.9
   14-methyl-trans-pentadec-2-enoyl-ACP + H+ + NADH => 14-methyl-pentadecanoyl-ACP + NAD+  (cytoplasm)
   Genes: g.1485.peg.4306 or g.1485.peg.4338
   MetaNetX MNXR27724

91. enoyl-[acyl-carrier-protein] reductase (NADH) (n-C16:0), EC 1.3.1.9
   H+ + NADH + trans-Hexadec-2-enoyl-[acyl-carrier protein] => NAD+ + Palmitoyl-ACP (n-C16:0ACP)  (cytoplasm)
   Genes: g.1485.peg.4306 or g.1485.peg.4338
   MetaNetX MNXR74372

92. 3-oxoacyl-[acyl-carrier-protein] synthase (n-C18:0), EC 2.3.1.41
   H+ + Malonyl-[acyl-carrier protein] + Palmitoyl-ACP (n-C16:0ACP) => 3-Oxooctadecanoyl-[acyl-carrier protein] + acyl carrier protein + CO2  (cytoplasm)
   Genes: (g.1485.peg.4353 or g.1485.peg.4108) and g.1485.peg.1033
   MetaNetX MNXR79893

93. 3-oxoacyl-[acyl-carrier-protein] reductase (n-C18:0), EC 1.1.1.100
   3-Oxooctadecanoyl-[acyl-carrier protein] + H+ + NADPH <=> (R)-3-Hydroxyoctadecanoyl-[acyl-carrier protein] + NADP+  (cytoplasm)
   Genes: g.1485.peg.4227 or g.1485.peg.4057 or g.1485.peg.2316 or g.1485.peg.65 or g.1485.peg.3953 or g.1485.peg.3921 or g.1485.peg.3815 or g.1485.peg.472
   MetaNetX MNXR27735

94. enoyl-[acyl-carrier-protein] reductase (NADPH) (n-C16:0), EC 1.3.1.10
   H+ + NADPH + trans-Hexadec-2-enoyl-[acyl-carrier protein] => NADP+ + Palmitoyl-ACP (n-C16:0ACP)  (cytoplasm)
   Genes: g.1485.peg.2261
   MetaNetX MNXR74373

95. enoyl-[acyl-carrier-protein] reductase (NADH) (n-C18:0), EC 1.3.1.9
   H+ + NADH + trans-octadec-2-enoyl-[acyl-carrier protein] => NAD+ + Octadecanoyl-ACP (n-C18:0ACP)  (cytoplasm)
   Genes: g.1485.peg.4338 or g.1485.peg.4306
   MetaNetX MNXR27738

96. enoyl-[acyl-carrier-protein] reductase (NADPH) (n-C18:0), EC 1.3.1.10
   H+ + NADPH + trans-octadec-2-enoyl-[acyl-carrier protein] => NADP+ + Octadecanoyl-ACP (n-C18:0ACP)  (cytoplasm)
   Genes: g.1485.peg.2261
   MetaNetX MNXR27737

97. enoyl-[acyl-carrier-protein] reductase (NADH) (n-C4:0), EC 1.3.1.9
   But-2-enoyl-[acyl-carrier protein] + H+ + NADH => Butyryl-ACP (n-C4:0ACP) + NAD+  (cytoplasm)
   Genes: g.1485.peg.4306 or g.1485.peg.4338

98. 3-oxoacyl-[acyl-carrier-protein] synthase (n-C6:0), EC 2.3.1.41
   Butyryl-ACP (n-C4:0ACP) + H+ + Malonyl-[acyl-carrier protein] => 3-Oxohexanoyl-[acyl-carrier protein] + acyl carrier protein + CO2  (cytoplasm)
   Genes: (g.1485.peg.1033 and (g.1485.peg.4353 or g.1485.peg.4108)) or g.1485.peg.4607
   MetaNetX MNXR81385

99. 3-oxoacyl-[acyl-carrier-protein] reductase (n-C6:0), EC 1.1.1.100
   3-Oxohexanoyl-[acyl-carrier protein] + H+ + NADPH <=> (R)-3-Hydroxyhexanoyl-[acyl-carrier protein] + NADP+  (cytoplasm)
   Genes: g.1485.peg.3953 or g.1485.peg.3921 or g.1485.peg.3815 or g.1485.peg.472 or g.1485.peg.4227 or g.1485.peg.4057 or g.1485.peg.2316 or g.1485.peg.65
   MetaNetX MNXR68190

100. enoyl-[acyl-carrier-protein] reductase (NADPH) (n-C4:0), EC 1.3.1.10
   But-2-enoyl-[acyl-carrier protein] + H+ + NADPH => Butyryl-ACP (n-C4:0ACP) + NADP+  (cytoplasm)
   Genes: g.1485.peg.2261
   MetaNetX MNXR1844

101. 4mtpent2eACP[c][e]:nad[c]P+ oxidoreductase (A-specific), EC 1.3.1.10
   4-methyl-trans-pent-2-enoyl-ACP + H+ + NADPH => 4-methyl-pentanoyl-ACP + NADP+  (cytoplasm)
   Genes: g.1485.peg.2261
   MetaNetX MNXR27686

102. 4-methyl-pentanoyl-ACPmalonyl-[acyl-carrier-protein] C-acyltransferase (decarboxylating), EC 2.3.1.41
   4-methyl-pentanoyl-ACP + H+ + Malonyl-[acyl-carrier protein] => 6-methyl-3-oxo-heptanoyl-ACP + acyl carrier protein + CO2  (cytoplasm)
   Genes: (g.1485.peg.4108 or g.1485.peg.4353) and g.1485.peg.1033
   MetaNetX MNXR47569

103. 6-methyl-3-oxo-heptanoyl-ACPNADP+ oxidoreductase, EC 1.1.1.100
   6-methyl-3-oxo-heptanoyl-ACP + H+ + NADPH <=> 6-methyl-3-hydroxy-heptanoyl-ACP + NADP+  (cytoplasm)
   Genes: g.1485.peg.3953 or g.1485.peg.3921 or g.1485.peg.472 or g.1485.peg.3815 or g.1485.peg.4227 or g.1485.peg.2316 or g.1485.peg.4057 or g.1485.peg.65
   MetaNetX MNXR27688

104. 4-methyl-trans-pent-2-enoyl-ACPNAD+ oxidoreductase (A-specific), EC 1.3.1.9
   4-methyl-trans-pent-2-enoyl-ACP + H+ + NADH => 4-methyl-pentanoyl-ACP + NAD+  (cytoplasm)
   Genes: g.1485.peg.4306 or g.1485.peg.4338
   MetaNetX MNXR27719

105. enoyl-[acyl-carrier-protein] reductase (NADH) (n-C6:0), EC 1.3.1.9
   H+ + NADH + trans-Hex-2-enoyl-[acyl-carrier protein] => Hexanoyl-ACP (n-C6:0ACP) + NAD+  (cytoplasm)
   Genes: g.1485.peg.4306 or g.1485.peg.4338
   MetaNetX MNXR68780

106. 3-oxoacyl-[acyl-carrier-protein] synthase (n-C8:0), EC 2.3.1.41
   H+ + Hexanoyl-ACP (n-C6:0ACP) + Malonyl-[acyl-carrier protein] => 3-Oxooctanoyl-[acyl-carrier protein] + acyl carrier protein + CO2  (cytoplasm)
   Genes: (g.1485.peg.1033 and (g.1485.peg.4353 or g.1485.peg.4108)) or g.1485.peg.4607
   MetaNetX MNXR81386

107. 3-oxoacyl-[acyl-carrier-protein] reductase (n-C8:0), EC 1.1.1.100
   3-Oxooctanoyl-[acyl-carrier protein] + H+ + NADPH <=> (R)-3-Hydroxyoctanoyl-[acyl-carrier protein] + NADP+  (cytoplasm)
   Genes: g.1485.peg.472 or g.1485.peg.3815 or g.1485.peg.3953 or g.1485.peg.3921 or g.1485.peg.2316 or g.1485.peg.4057 or g.1485.peg.65 or g.1485.peg.4227
   MetaNetX MNXR68191

108. enoyl-[acyl-carrier-protein] reductase (NADPH) (n-C6:0), EC 1.3.1.10
   H+ + NADPH + trans-Hex-2-enoyl-[acyl-carrier protein] => Hexanoyl-ACP (n-C6:0ACP) + NADP+  (cytoplasm)
   Genes: g.1485.peg.2261
   MetaNetX MNXR68781

109. 6mthept2eACP[c][e]:nad[c]P+ oxidoreductase (A-specific), EC 1.3.1.10
   6-methyl-trans-hept-2-enoyl-ACP + H+ + NADPH => 6-methyl-heptanoyl-ACP + NADP+  (cytoplasm)
   Genes: g.1485.peg.2261
   MetaNetX MNXR27690

110. 6-methyl-heptanoyl-ACPmalonyl-[acyl-carrier-protein] C-acyltransferase (decarboxylating), EC 2.3.1.41
   6-methyl-heptanoyl-ACP + H+ + Malonyl-[acyl-carrier protein] => 8-methyl-3-oxo-nonanoyl-ACP + acyl carrier protein + CO2  (cytoplasm)
   Genes: (g.1485.peg.4108 or g.1485.peg.4353) and g.1485.peg.1033
   MetaNetX MNXR47570

111. 8-methyl-3-oxo-nonanoyl-ACPNADP+ oxidoreductase, EC 1.1.1.100
   8-methyl-3-oxo-nonanoyl-ACP + H+ + NADPH <=> 8-methyl-3-hydroxy-nonanoyl-ACP + NADP+  (cytoplasm)
   Genes: g.1485.peg.3921 or g.1485.peg.3953 or g.1485.peg.3815 or g.1485.peg.472 or g.1485.peg.4227 or g.1485.peg.65 or g.1485.peg.2316 or g.1485.peg.4057
   MetaNetX MNXR27692

112. 6-methyl-trans-hept-2-enoyl-ACPNAD+ oxidoreductase (A-specific), EC 1.3.1.9
   6-methyl-trans-hept-2-enoyl-ACP + H+ + NADH => 6-methyl-heptanoyl-ACP + NAD+  (cytoplasm)
   Genes: g.1485.peg.4306 or g.1485.peg.4338
   MetaNetX MNXR27720

113. enoyl-[acyl-carrier-protein] reductase (NADH) (n-C8:0), EC 1.3.1.9
   H+ + NADH + trans-Oct-2-enoyl-[acyl-carrier protein] => NAD+ + Octanoyl-ACP (n-C8:0ACP)  (cytoplasm)
   Genes: g.1485.peg.4306 or g.1485.peg.4338
   MetaNetX MNXR68782

114. 3-oxoacyl-[acyl-carrier-protein] synthase (n-C10:0), EC 2.3.1.41
   H+ + Malonyl-[acyl-carrier protein] + Octanoyl-ACP (n-C8:0ACP) => 3-Oxodecanoyl-[acyl-carrier protein] + acyl carrier protein + CO2  (cytoplasm)
   Genes: ((g.1485.peg.4353 or g.1485.peg.4108) and g.1485.peg.1033) or g.1485.peg.4607
   MetaNetX MNXR81380

115. 3-oxoacyl-[acyl-carrier-protein] reductase (n-C10:0), EC 1.1.1.100
   3-Oxodecanoyl-[acyl-carrier protein] + H+ + NADPH <=> (R)-3-Hydroxydecanoyl-[acyl-carrier protein] + NADP+  (cytoplasm)
   Genes: g.1485.peg.4227 or g.1485.peg.65 or g.1485.peg.4057 or g.1485.peg.2316 or g.1485.peg.3921 or g.1485.peg.3953 or g.1485.peg.472 or g.1485.peg.3815
   MetaNetX MNXR68183

116. enoyl-[acyl-carrier-protein] reductase (NADPH) (n-C8:0), EC 1.3.1.10
   H+ + NADPH + trans-Oct-2-enoyl-[acyl-carrier protein] => NADP+ + Octanoyl-ACP (n-C8:0ACP)  (cytoplasm)
   Genes: g.1485.peg.2261
   MetaNetX MNXR68783

117. 8mtnon2eACP[c][e]:nad[c]P+ oxidoreductase (A-specific), EC 1.3.1.10
   8-methyl-trans-non-2-enoyl-ACP + H+ + NADPH => 8-methyl-nonanoyl-ACP + NADP+  (cytoplasm)
   Genes: g.1485.peg.2261
   MetaNetX MNXR27694

118. 8-methyl-nonanoyl-ACPmalonyl-[acyl-carrier-protein] C-acyltransferase (decarboxylating), EC 2.3.1.41
   8-methyl-nonanoyl-ACP + H+ + Malonyl-[acyl-carrier protein] => 10-methyl-3-oxo-undecanoyl-ACP + acyl carrier protein + CO2  (cytoplasm)
   Genes: g.1485.peg.1033 and (g.1485.peg.4353 or g.1485.peg.4108)
   MetaNetX MNXR47571

119. 10-methyl-3-oxo-undecanoyl-ACPNADP+ oxidoreductase, EC 1.1.1.100
   10-methyl-3-oxo-undecanoyl-ACP + H+ + NADPH <=> 10-methyl-3-hydroxy-undecanoyl-ACP + NADP+  (cytoplasm)
   Genes: g.1485.peg.4227 or g.1485.peg.65 or g.1485.peg.4057 or g.1485.peg.2316 or g.1485.peg.3921 or g.1485.peg.3953 or g.1485.peg.3815 or g.1485.peg.472
   MetaNetX MNXR27696

120. 8-methyl-trans-non-2-enoyl-ACPNAD+ oxidoreductase (A-specific), EC 1.3.1.9
   8-methyl-trans-non-2-enoyl-ACP + H+ + NADH => 8-methyl-nonanoyl-ACP + NAD+  (cytoplasm)
   Genes: g.1485.peg.4338 or g.1485.peg.4306
   MetaNetX MNXR27721

121. 3-hydroxyacyl-CoA dehydratase (3-hydroxyisobutyryl-CoA), EC 4.2.1.17
   2-Methylprop-2-enoyl-CoA + H2O => (S)-3-Hydroxyisobutyryl-CoA  (cytoplasm)
   Genes: g.1485.peg.4671 or g.1485.peg.4552 or g.1485.peg.841 or g.1485.peg.3956 or g.1485.peg.4513
   MetaNetX MNXR32870

122. 2-Methylprop-2-enoyl-CoA (2-Methylbut-2-enoyl-CoA), EC 4.2.1.17
   2-methylcrotonoyl-CoA(4-) + H2O <=> (2S,3S)-3-hydroxy-2-methylbutanoyl-CoA(4-)  (cytoplasm)
   Genes: g.1485.peg.841 or g.1485.peg.4513 or g.1485.peg.3956 or g.1485.peg.4552 or g.1485.peg.2031
   MetaNetX MNXR1873

123. 3-hydroxyacyl-CoA dehydrogenase (2-Methylacetoacetyl-CoA), EC 1.1.1.35
   (2S,3S)-3-hydroxy-2-methylbutanoyl-CoA(4-) + NAD+ <=> 2-methylacetoacetyl-CoA(4-) + H+ + NADH  (cytoplasm)
   Genes: (g.1485.peg.2031 and g.1485.peg.2031) or g.1485.peg.2031
   MetaNetX MNXR2909

124. fatty-acid--CoA ligase (tetradecanoate)
   ATP + CoA + tetradecanoate (n-C14:0) <=> AMP + Diphosphate + Tetradecanoyl-CoA (n-C14:0CoA)  (cytoplasm)
   Genes: g.1485.peg.4768 or g.1485.peg.426 or g.1485.peg.421 or g.1485.peg.3802 or g.1485.peg.1587 or g.1485.peg.2921 or g.1485.peg.5025
   MetaNetX MNXR99145

125. C160 Fatty Acid Activation, EC 6.2.1.3
   ATP + CoA + Hexadecanoate (n-C16:0) => AMP + Palmitoyl-CoA (n-C16:0CoA) + Diphosphate  (cytoplasm)
   Genes: g.1485.peg.5025 or g.1485.peg.3802 or g.1485.peg.1587 or g.1485.peg.2921 or g.1485.peg.426 or g.1485.peg.421 or g.1485.peg.4768

126. Fatty-Acid- Coenzyme A Ligase (Hexadecenoate)
   ATP + CoA + Hexadecenoate (n-C16:1) <=> AMP + Hexadecenoyl-CoA (n-C16:1CoA) + Diphosphate  (cytoplasm)
   Genes: g.1485.peg.4768 or g.1485.peg.421 or g.1485.peg.426 or g.1485.peg.2921 or g.1485.peg.1587 or g.1485.peg.3802 or g.1485.peg.5025
   MetaNetX MNXR99156

127. C180 Fatty Acid Activation, EC 6.2.1.3
   ATP + CoA + octadecanoate (n-C18:0) => AMP + Diphosphate + Stearoyl-CoA (n-C18:0CoA)  (cytoplasm)
   Genes: g.1485.peg.2921 or g.1485.peg.3802 or g.1485.peg.1587 or g.1485.peg.5025 or g.1485.peg.4768 or g.1485.peg.421 or g.1485.peg.426

128. C181 Fatty Acid Activation, EC 6.2.1.3
   ATP + CoA + octadecenoate (n-C18:1) => AMP + Octadecenoyl-CoA (n-C18:1CoA) + Diphosphate  (cytoplasm)
   Genes: g.1485.peg.5025 or g.1485.peg.2921 or g.1485.peg.3802 or g.1485.peg.1587 or g.1485.peg.421 or g.1485.peg.426 or g.1485.peg.4768

129. fatty-acid--CoA ligase (ANTEISO15), EC 6.2.1.3
   ATP + CoA + Fatty acid (Anteiso-C15:0) <=> fa4coa,Anteiso-C15:0 CoA Anteisopentadecanoyl-CoA + AMP + Diphosphate  (cytoplasm)
   Genes: g.1485.peg.4768 or g.1485.peg.421 or g.1485.peg.426 or g.1485.peg.2921 or g.1485.peg.1587 or g.1485.peg.3802 or g.1485.peg.5025
   MetaNetX MNXR27602

130. fatty-acid--CoA ligase (ANTEISO17), EC 6.2.1.3
   ATP + CoA + Fatty acid (Anteiso-C17:0) <=> fa12coa,Anteiso-C17:0 CoA Anteisoheptadecanoyl-CoA + AMP + Diphosphate  (cytoplasm)
   Genes: g.1485.peg.426 or g.1485.peg.421 or g.1485.peg.4768 or g.1485.peg.5025 or g.1485.peg.3802 or g.1485.peg.1587 or g.1485.peg.2921
   MetaNetX MNXR27605

131. fatty-acid--CoA ligase (ISO14), EC 6.2.1.3
   ATP + CoA + Fatty acid (Iso-C14:0) <=> AMP + fa1coa,Iso-C14:0 CoA Isotetradecanoyl-CoA + Diphosphate  (cytoplasm)
   Genes: g.1485.peg.5025 or g.1485.peg.1587 or g.1485.peg.3802 or g.1485.peg.2921 or g.1485.peg.426 or g.1485.peg.421 or g.1485.peg.4768
   MetaNetX MNXR27601

132. fatty-acid--CoA ligase (ISO15), EC 6.2.1.3
   ATP + CoA + Fatty acid (Iso-C15:0) <=> AMP + fa3coa,Iso-C15:0 CoA Isopentadecanoyl-CoA + Diphosphate  (cytoplasm)
   Genes: g.1485.peg.4768 or g.1485.peg.426 or g.1485.peg.421 or g.1485.peg.3802 or g.1485.peg.1587 or g.1485.peg.2921 or g.1485.peg.5025
   MetaNetX MNXR27603

133. fatty-acid--CoA ligase (ISO16), EC 6.2.1.3
   ATP + CoA + Fatty acid (iso-C16:0) <=> AMP + fa6coa,Iso-C16:0 CoA Isohexadecanoyl-CoA + Diphosphate  (cytoplasm)
   Genes: g.1485.peg.421 or g.1485.peg.426 or g.1485.peg.4768 or g.1485.peg.5025 or g.1485.peg.2921 or g.1485.peg.3802 or g.1485.peg.1587
   MetaNetX MNXR27604

134. fatty-acid--CoA ligase (ISO17), EC 6.2.1.3
   ATP + CoA + Fatty acid (Iso-C17:0) <=> AMP + fa11coa, Iso-C17:0 CoA Isoheptadecanoyl-CoA + Diphosphate  (cytoplasm)
   Genes: g.1485.peg.426 or g.1485.peg.421 or g.1485.peg.4768 or g.1485.peg.5025 or g.1485.peg.1587 or g.1485.peg.3802 or g.1485.peg.2921
   MetaNetX MNXR27606

135. 3-hydroxyacyl-CoA dehydrogenase (acetoacetyl-CoA), EC 1.1.1.35
   Acetoacetyl-CoA + H+ + NADH <=> (S)-3-hydroxybutanoyl-CoA(4-) + NAD+  (cytoplasm)
   Genes: (g.1485.peg.2031 and g.1485.peg.2031) or g.1485.peg.2031
   MetaNetX MNXR2899

136. 3-hydroxyacyl-CoA dehydratase (3-hydroxybutanoyl-CoA), EC 4.2.1.17
   (S)-3-hydroxybutanoyl-CoA(4-) <=> crotonoyl-CoA(4-) + H2O  (cytoplasm)
   Genes: g.1485.peg.4552 or g.1485.peg.4513 or g.1485.peg.3956 or g.1485.peg.841
   MetaNetX MNXR1863

137. 3-hydroxyacyl-CoA dehydrogenase (3-oxohexanoyl-CoA), EC 1.1.1.35
   3-Oxohexanoyl-CoA + H+ + NADH <=> (S)-3-Hydroxyhexanoyl-CoA + NAD+  (cytoplasm)
   Genes: (g.1485.peg.2031 and g.1485.peg.2031) or g.1485.peg.2031
   MetaNetX MNXR2901

138. 3-hydroxyacyl-CoA dehydrogenase (3-oxooctanoyl-CoA), EC 1.1.1.35
   3-Oxooctanoyl-CoA + H+ + NADH <=> (S)-3-Hydroxyoctanoyl-CoA + NAD+  (cytoplasm)
   Genes: (g.1485.peg.2031 and g.1485.peg.2031) or g.1485.peg.2031
   MetaNetX MNXR2902

139. 3-hydroxyacyl-CoA dehydratase (3-hydroxyoctanoyl-CoA), EC 4.2.1.17
   (S)-3-Hydroxyoctanoyl-CoA <=> H2O + trans-Oct-2-enoyl-CoA  (cytoplasm)
   Genes: g.1485.peg.4552 or g.1485.peg.841 or g.1485.peg.4513 or g.1485.peg.3956
   MetaNetX MNXR1867

140. 3-hydroxyacyl-CoA dehydrogenase (3-oxodecanoyl-CoA), EC 1.1.1.35
   3-Oxodecanoyl-CoA + H+ + NADH <=> (S)-3-Hydroxydecanoyl-CoA + NAD+  (cytoplasm)
   Genes: (g.1485.peg.2031 and g.1485.peg.2031) or g.1485.peg.2031
   MetaNetX MNXR2903

141. 3-hydroxyacyl-CoA dehydratase (3-hydroxydecanoyl-CoA), EC 4.2.1.17
   (S)-3-Hydroxydecanoyl-CoA <=> trans-Dec-2-enoyl-CoA + H2O  (cytoplasm)
   Genes: g.1485.peg.4552 or g.1485.peg.841 or g.1485.peg.4513 or g.1485.peg.3956
   MetaNetX MNXR1868

142. 3-hydroxyacyl-CoA dehydrogenase (3-oxododecanoyl-CoA), EC 1.1.1.35
   3-Oxododecanoyl-CoA + H+ + NADH <=> (S)-3-Hydroxydodecanoyl-CoA + NAD+  (cytoplasm)
   Genes: (g.1485.peg.2031 and g.1485.peg.2031) or g.1485.peg.2031
   MetaNetX MNXR2904

143. 3-hydroxyacyl-CoA dehydratase (3-hydroxydodecanoyl-CoA), EC 4.2.1.17
   (S)-3-Hydroxydodecanoyl-CoA <=> trans-Dodec-2-enoyl-CoA + H2O  (cytoplasm)
   Genes: g.1485.peg.4552 or g.1485.peg.841 or g.1485.peg.3956 or g.1485.peg.4513
   MetaNetX MNXR1869

144. 3-hydroxyacyl-CoA dehydrogenase (3-oxotetradecanoyl-CoA), EC 1.1.1.35
   3-Oxotetradecanoyl-CoA + H+ + NADH <=> (S)-3-Hydroxytetradecanoyl-CoA + NAD+  (cytoplasm)
   Genes: (g.1485.peg.2031 and g.1485.peg.2031) or g.1485.peg.2031
   MetaNetX MNXR2905

145. 3-hydroxyacyl-CoA dehydratase (3-hydroxytetradecanoyl-CoA), EC 4.2.1.17
   (S)-3-Hydroxytetradecanoyl-CoA <=> H2O + trans-Tetradec-2-enoyl-CoA  (cytoplasm)
   Genes: g.1485.peg.841 or g.1485.peg.3956 or g.1485.peg.4513 or g.1485.peg.4552
   MetaNetX MNXR1870

146. 3-hydroxyacyl-CoA dehydrogenase (3-oxohexadecanoyl-CoA), EC 1.1.1.35
   3-oxopalmitoyl-CoA(4-) + H+ + NADH <=> (S)-3-Hydroxyhexadecanoyl-CoA + NAD+  (cytoplasm)
   Genes: (g.1485.peg.2031 and g.1485.peg.2031) or g.1485.peg.2031
   MetaNetX MNXR2906

147. 3-hydroxyacyl-CoA dehydratase (3-hydroxyhexadecanoyl-CoA), EC 4.2.1.17
   (S)-3-Hydroxyhexadecanoyl-CoA <=> H2O + trans-Hexadec-2-enoyl-CoA  (cytoplasm)
   Genes: g.1485.peg.4552 or g.1485.peg.4513 or g.1485.peg.3956 or g.1485.peg.841
   MetaNetX MNXR1871

148. 3-hydroxyadipyl-CoA dehydrogenase (NADH), EC 1.1.1.35
   (3S)-3-Hydroxyadipyl-CoA + NAD+ => H+ + NADH + 3-Oxoadipyl-CoA  (cytoplasm)
   Genes: (g.1485.peg.2031 and g.1485.peg.2031) or g.1485.peg.2031
   MetaNetX MNXR60328

149. beta-ketoacyl-ACP synthase, EC 2.3.1.41
   Acetyl-ACP + H+ + Malonyl-[acyl-carrier protein] => acyl carrier protein + Acetoacetyl-ACP + CO2  (cytoplasm)
   Genes: ((g.1485.peg.4108 or g.1485.peg.4353) and g.1485.peg.1033) or g.1485.peg.4607
   MetaNetX MNXR83172

150. 3-oxoacyl-[acyl-carrier-protein] reductase (n-C4:0), EC 1.1.1.100
   Acetoacetyl-ACP + H+ + NADPH <=> (3R)-3-Hydroxyacyl-[acyl-carrier protein] + NADP+  (cytoplasm)
   Genes: g.1485.peg.3815 or g.1485.peg.472 or g.1485.peg.3953 or g.1485.peg.3921 or g.1485.peg.4057 or g.1485.peg.2316 or g.1485.peg.65 or g.1485.peg.4227
   MetaNetX MNXR74285

Subsystem: Fatty acid synthesis